Organism: Utricularia gibba
Source: MapMan bin assignment (PLAZA 5.0)

Genes assigned to this bin (1):
- unitig_899.g14554

MapMan bin: RNA processing > RNA modification > tRNA methylation > TRM9-TRM112 tRNA uridine-methyltransferase complex > component TRM112
Identifier: 16.5.7.4.2
Parent bin: RNA processing > RNA modification > tRNA methylation > TRM9-TRM112 tRNA uridine-methyltransferase complex
